Pathway: Starch and sucrose metabolism - Paenibacillus albicereus
KEGG pathway palr00500
Organism: Paenibacillus albicereus (Prokaryotes > Bacteria > Bacilli > Paenibacillus)
Derived from the reference map by orthology, which does not show that the pathway is active here.
Class: Metabolism > Carbohydrate metabolism

## Glycogen biosynthesis, glucose-1P => glycogen/starch (module M00854, complete in this genome)
(1) D-Glucose 1-phosphate => UDP-glucose. UTP + D-Glucose 1-phosphate <=> Diphosphate + UDP-glucose (R00289, EC 2.7.7.9). Catalysed by UTP--glucose-1-phosphate uridylyltransferase: galU (HGI30_05810), galU (HGI30_18375), galU (HGI30_20480).
(2) UDP-glucose => Amylose. Reaction R00292. No gene is listed for this step.
(3) From the substrate of step 1: D-Glucose 1-phosphate => ADP-glucose. ATP + D-Glucose 1-phosphate <=> Diphosphate + ADP-glucose (R00948, EC 2.7.7.27). Catalysed by glucose-1-phosphate adenylyltransferase: HGI30_06135, HGI30_09440, glgD (HGI30_09445).
(4) ADP-glucose => Amylose. ADP-glucose + Amylose <=> ADP + Amylose (R02421, EC 2.4.1.21). Catalysed by starch synthase: glgA (HGI30_09450).
(5) Amylose <=> Starch (R02110, EC 2.4.1.18). Catalysed by 1,4-alpha-glucan branching enzyme: glgB (HGI30_09435).

## Further reactions
  D-Glucose 1-phosphate <=> D-Glucose 6-phosphate (R08639, EC 5.4.2.2). Catalysed by phosphoglucomutase: HGI30_21250.
  D-Glucose => D-Glucose 6-phosphate. ATP + D-Glucose <=> ADP + D-Glucose 6-phosphate (R00299, EC 2.7.1.2). Catalysed by glucokinase: HGI30_01425, HGI30_03940, HGI30_19575.
  D-Glucose 6-phosphate <=> D-Fructose 6-phosphate (R00771, EC 5.3.1.9). Catalysed by glucose-6-phosphate isomerase: HGI30_06770.
  alpha,alpha-Trehalose => alpha,alpha'-Trehalose 6-phosphate. alpha,alpha-Trehalose + Protein N(pi)-phospho-L-histidine <=> alpha,alpha'-Trehalose 6-phosphate + Protein histidine (R02780, EC 2.7.1.201). Catalysed by sugar PTS system EIIA component: HGI30_21775.
  Cellobiose => D-Glucose. Cellobiose + H2O <=> 2 D-Glucose (R00306, EC 3.2.1.21). Catalysed by beta-glucosidase: HGI30_21605.
  6-Phospho-beta-D-glucosyl-(1,4)-D-glucose => D-Glucose 6-phosphate + D-Glucose. 6-Phospho-beta-D-glucosyl-(1,4)-D-glucose + H2O <=> D-Glucose + D-Glucose 6-phosphate (R00839, EC 3.2.1.86). Catalysed by 6-phospho-beta-glucosidase: HGI30_00945, HGI30_08650.
  Cellodextrin => Cellobiose + D-Glucose. Cellodextrin + (n-2) H2O <=> (n-2) D-Glucose + Cellobiose (R02887, EC 3.2.1.21). Catalysed by beta-glucosidase: HGI30_21605.
  Starch <=> Dextrin + Maltose (R02112, EC 3.2.1.1, 3.2.1.133). Catalysed by alpha-amylase: HGI30_20170, HGI30_22205; cyclomaltodextrinase / maltogenic alpha-amylase / neopullulanase: HGI30_05640.
  Maltose => D-Glucose. Maltose + H2O <=> 2 D-Glucose (R00028, EC 3.2.1.20). Catalysed by alpha-glucosidase: HGI30_06585.
  Maltose => Maltose 6'-phosphate. Protein N(pi)-phospho-L-histidine + Maltose <=> Protein histidine + Maltose 6'-phosphate (R04111, EC 2.7.1.208). Catalysed by sugar PTS system EIIA component: HGI30_21775.
  Dextrin => D-Glucose. Dextrin + H2O <=> D-Glucose + Dextrin (R01791, EC 3.2.1.10). Catalysed by oligo-1,6-glucosidase: HGI30_03890.
  Starch <=> Cyclomaltodextrin (R11260, EC 2.4.1.19). Catalysed by cyclomaltodextrin glucanotransferase: HGI30_12820.
  Cyclomaltodextrin => Maltodextrin. Cyclomaltodextrin + H2O <=> Maltodextrin (R03122, EC 3.2.1.54). Catalysed by cyclomaltodextrinase / maltogenic alpha-amylase / neopullulanase: HGI30_05640.
  Maltodextrin => Maltose. Maltodextrin + H2O <=> Maltose (R11262, EC 3.2.1.1, 3.2.1.133). Catalysed by alpha-amylase: HGI30_20170, HGI30_22205; cyclomaltodextrinase / maltogenic alpha-amylase / neopullulanase: HGI30_05640.
  Sucrose => D-Glucose + D-Fructose. Sucrose + H2O <=> D-Fructose + D-Glucose (R00801, EC 3.2.1.10, 3.2.1.20). Catalysed by oligo-1,6-glucosidase: HGI30_03890; alpha-glucosidase: HGI30_06585.
  D-Fructose => D-Fructose 6-phosphate. ATP + D-Fructose <=> ADP + D-Fructose 6-phosphate (R00760, EC 2.7.1.4). Catalysed by fructokinase: HGI30_04765.
  Isomaltose => D-Glucose. Isomaltose + H2O <=> alpha-D-Glucose + D-Glucose (R01718, EC 3.2.1.10). Catalysed by oligo-1,6-glucosidase: HGI30_03890.
  1,3-beta-D-Glucan => D-Glucose. 1,3-beta-D-Glucan + H2O <=> D-Glucose + 1,3-beta-D-Glucan (R00308, EC 3.2.1.58). Catalysed by glucan 1,3-beta-glucosidase: HGI30_20190.
  beta-D-Glucoside => D-Glucose. beta-D-Glucoside + H2O <=> D-Glucose + ROH (R03527, EC 3.2.1.21). Catalysed by beta-glucosidase: HGI30_21605.

## Modules complete in this genome
  Glycogen biosynthesis, glucose-1P => glycogen/starch (M00854)
